# Glycosaminoglycan degradation - Phalacrocorax aristotelis (European shag)
KEGG pathway parx00531
Organism: Phalacrocorax aristotelis (European shag) (Eukaryotes > Animals > Birds > other Neoaves)
Derived from the reference map by orthology, which does not show that the pathway is active here.
Only part of this genome's gene assignments is listed here.
Class: Metabolism > Glycan biosynthesis and metabolism

[Heparan sulfate degradation (module M00078, complete in this genome)]
(1) Heparan sulfate <=> (GlcA)2 (GlcN)1 (GlcNAc)1 (LIdoA)1 (S)4. Heparan sulfate + H2O <=> Heparan sulfate + G13034 (R07811, EC 3.2.1.166, 3.2.1.-). Catalysed by heparanase: HPSE (142056119); heparanase 2: HPSE2 (142063866).
(2) (GlcA)2 (GlcN)1 (GlcNAc)1 (LIdoA)1 (S)4 => (GlcA)2 (GlcN)1 (GlcNAc)1 (LIdoA)1 (S)3. G13034 + H2O <=> G13035 + Sulfate (R07812, EC 3.1.6.13). Catalysed by iduronate 2-sulfatase: IDS (142063366).
(3) (GlcA)2 (GlcN)1 (GlcNAc)1 (LIdoA)1 (S)3 => (GlcA)2 (GlcN)1 (GlcNAc)1 (S)3. G13035 + H2O <=> G13036 + L-Iduronic acid (R07813, EC 3.2.1.76). Catalysed by L-iduronidase: IDUA (142050756).
(4) (GlcA)2 (GlcN)1 (GlcNAc)1 (S)3 => (GlcA)2 (GlcN)1 (GlcNAc)1 (S)2. G13036 + H2O <=> G13037 + Sulfate (R07814, EC 3.10.1.1). Catalysed by N-sulfoglucosamine sulfohydrolase: SGSH (142065475).
(5) (GlcA)2 (GlcN)1 (GlcNAc)1 (S)2 => (GlcA)2 (GlcNAc)2 (S)2. Acetyl-CoA + G13037 <=> CoA + G13038 (R07815, EC 2.3.1.78). Catalysed by heparan-alpha-glucosaminide N-acetyltransferase: HGSNAT (142056203).
(6) (GlcA)2 (GlcNAc)2 (S)2 => (GlcA)2 (GlcNAc)1 (S)2. G13038 + H2O <=> G13039 + N-Acetyl-D-glucosamine (R07816, EC 3.2.1.50). Catalysed by alpha-N-acetylglucosaminidase: NAGLU (142067973).
(7) (GlcA)2 (GlcNAc)1 (S)2 => (GlcA)2 (GlcNAc)1 (S)1. Reaction R07817.
(8) (GlcA)2 (GlcNAc)1 (S)1 => (GlcA)1 (GlcNAc)1 (S)1. G13040 + H2O <=> G09660 + D-Glucuronate (R07818, EC 3.2.1.31). Catalysed by beta-glucuronidase: GUSB (142066000).
(9) (GlcA)1 (GlcNAc)1 (S)1 => (GlcA)1 (GlcNAc)1. G09660 + H2O <=> G02632 + Sulfate (R07819, EC 3.1.6.14). Catalysed by N-acetylglucosamine-6-sulfatase: GNS (142051625).

[Keratan sulfate degradation (module M00079, complete in this genome)]
(1) Keratan sulfate => (Gal)2 (GlcNAc)2 (S)3. Reaction R07805.
(2) (Gal)2 (GlcNAc)2 (S)3 => (Gal)2 (GlcNAc)2 (S)2. G01945 + H2O <=> G01977 + Sulfate (R07806, EC 3.1.6.4). Catalysed by N-acetylgalactosamine-6-sulfatase: GALNS (142060852).
(3) (Gal)2 (GlcNAc)2 (S)2 => (Gal)1 (GlcNAc)2 (S)2. G01977 + H2O <=> G13073 + D-Galactose (R07807, EC 3.2.1.23). Catalysed by beta-galactosidase: GLB1 (142052833).
(4) (Gal)1 (GlcNAc)2 (S)2 => (Gal)1 (GlcNAc)2 (S)1. G13073 + H2O <=> G13074 + Sulfate (R07808, EC 3.1.6.14). Catalysed by N-acetylglucosamine-6-sulfatase: GNS.
(5) (Gal)1 (GlcNAc)2 (S)1 => (Gal)1 (GlcNAc)1 (S)1. Reaction R07809.

[Dermatan sulfate degradation (module M00076, partly present)]
(1) Dermatan sulfate => (GalNAc)2 (GlcA)1 (LIdoA)1 (S)3. Reaction R07820.
(2) (GalNAc)2 (GlcA)1 (LIdoA)1 (S)3 => (GalNAc)2 (GlcA)1 (LIdoA)1 (S)2. G13041 + H2O <=> G13042 + Sulfate (R07821, EC 3.1.6.13). Catalysed by iduronate 2-sulfatase: IDS.
(3) (GalNAc)2 (GlcA)1 (LIdoA)1 (S)2 => (GalNAc)2 (GlcA)1 (S)2. G13042 + H2O <=> G12336 + L-Iduronic acid (R07822, EC 3.2.1.76). Catalysed by L-iduronidase: IDUA.
(4) (GalNAc)2 (GlcA)1 (S)2 => (GalNAc)2 (GlcA)1 (S)1. Reaction R07823.
(5) (GalNAc)2 (GlcA)1 (S)1 => DWA-2. G13043 + H2O <=> DWA-2 + N-Acetylgalactosamine (R07824, EC 3.2.1.35). Catalysed by hyaluronoglucosaminidase: 142058720.

[Further reactions]
- (GalNAc)2 (GlcA)1 (S)2 => DWA-2. G12336 + H2O <=> DWA-2 + N-Acetylgalactosamine 4-sulfate (R07825, EC 3.2.1.35). Catalysed by hyaluronoglucosaminidase: 142058720.
- Hyaluronic acid => (GlcA)2 (GlcNAc)2. Hyaluronic acid + H2O <=> Hyaluronic acid + G00526 (R10905, EC 3.2.1.35). Catalysed by hyaluronoglucosaminidase: 142058720.
- (GlcA)2 (GlcNAc)2 => (GlcA)1 (GlcNAc)2. G00526 + H2O <=> G00711 + D-Glucuronate (R10830, EC 3.2.1.31). Catalysed by beta-glucuronidase: GUSB.

[Modules complete in this genome]
- Heparan sulfate degradation (M00078)
- Keratan sulfate degradation (M00079)
